Pathway: ABC transporters - Pollutimonas sp. M17
KEGG pathway poll02010
Organism: Pollutimonas sp. M17 (Prokaryotes > Bacteria > Betaproteobacteria > Pollutimonas)
Derived from the reference map by orthology, which does not show that the pathway is active here.
Class: Environmental Information Processing > Membrane transport

## Interactions and regulation (reference wiring, genes placed by orthology)
Key: -> activation, -| inhibition, => induced expression, =| repressed expression, --- binding, -+- dissociation, ..> indirect effect, -/- lost interaction, ... state change.
Sulfate/Thiosulfate is linked to the complex of OEG81_08885 [cysA] + cysW + cysT (relation type not given)
Orthophosphate is linked to the complex of pstB + pstA + pstC + pstS (relation type not given)
Nitrate/Nitrite/Cyanate is linked to the complex of OEG81_00145 [nrtC] + ntrB + OEG81_00155 [nrtA] (relation type not given)
L-Glutamine is linked to the complex of glnQ + OEG81_04085 [glnP] + glnH (relation type not given)
Orthophosphoric monoester is linked to the complex of phnC + phnE + phnD (relation type not given)
Lipopolysaccharide is linked to the complex of OEG81_01500 [wzt] + OEG81_01505 [wzm] (relation type not given)
Alkanesulfonate is linked to the complex of OEG81_04335 [ssuB]/OEG81_15035 [ssuB]/OEG81_15405 [ssuB] + OEG81_04340 [ssuC]/OEG81_15030 [ssuC] + OEG81_04330 [ssuA]/OEG81_15040 [ssuA] (relation type not given)
L-Glutamate/L-Aspartate is linked to OEG81_17440 [gltL] (relation type not given)
Octopine/Nopaline is linked to the complex of OEG81_16700 [occP] + OEG81_16710 [occQ] + OEG81_16715 [occM] + OEG81_16705 [occT] (relation type not given)
Fe3+ is linked to the complex of OEG81_02005 [afuC]/OEG81_09395 [afuC] + OEG81_02000 [afuB]/OEG81_09390 [afuB] + OEG81_02010 [afuA]/OEG81_09385 [afuA] (relation type not given)
Molybdate is linked to the complex of OEG81_04290 [modC] + modB + modA (relation type not given)
L-Cystine is linked to the complex of OEG81_15105 [tcyC] + OEG81_00200 [tcyB]/OEG81_15110 [tcyB] + OEG81_00195 [tcyA]/OEG81_15115 [tcyA] (relation type not given)
L-Amino acid is linked to the complex of OEG81_02600 [aapP] + OEG81_02595 [aapM]/OEG81_08240 [aapM] + OEG81_02590 [aapQ]/OEG81_08245 [aapQ] + OEG81_02585 [aapJ]/OEG81_08250 [aapJ]/OEG81_16495 [aapJ] (relation type not given)
Lipoprotein is linked to the complex of lolD + OEG81_08020 [lolC_E_F] (relation type not given)
Putrescine is linked to the complex of OEG81_11800 [potI] + potA + OEG81_11815 [potF] + OEG81_11805 [potH] (relation type not given)
Lipopolysaccharide is linked to the complex of lptB + lptG + lptF (relation type not given)
Maltose/Maltodextrin is linked to ugpC (relation type not given)
Betaine/Choline/L-Proline is linked to the complex of OEG81_05960 [proV]/OEG81_17805 [proV] + OEG81_05955 [proW] + OEG81_05950 [proX] (relation type not given)
Galactose oligosaccharide/Cyclomaltodextrin/Maltodextrin is linked to ugpC (relation type not given)
L-Valine/L-Leucine/L-Isoleucine is linked to the complex of OEG81_00920 [livF] group (OEG81_00920 [livF], OEG81_01960 [livF], OEG81_02130 [livF], OEG81_04540 [livF], OEG81_04605 [livF], OEG81_04670 [livF], OEG81_05385 [livF], OEG81_05405 [livF], OEG81_05765 [livF], OEG81_07690 [livF], OEG81_09285 [livF], OEG81_10975 [livF], OEG81_11235 [livF], OEG81_12690 [livF], OEG81_12765 [livF], OEG81_13675 [livF], OEG81_14845 [livF], OEG81_16505 [livF]) + livG group (livG, OEG81_04535 [livG], OEG81_05205 [livG], OEG81_05380 [livG], OEG81_11240 [livG], OEG81_14850 [livG], OEG81_00915 [livG], OEG81_01955 [livG], OEG81_02125 [livG], OEG81_04600 [livG], OEG81_04665 [livG], OEG81_05410 [livG], OEG81_05760 [livG], OEG81_07685 [livG], OEG81_10980 [livG], OEG81_12695 [livG], OEG81_12770 [livG], OEG81_13670 [livG], OEG81_16525 [livG]) + OEG81_00930 [livM] group (OEG81_00930 [livM], OEG81_01950 [livM], OEG81_02120 [livM], OEG81_04595 [livM], OEG81_05390 [livM], OEG81_05755 [livM], OEG81_07680 [livM], OEG81_09295 [livM], OEG81_10985 [livM], OEG81_12700 [livM], OEG81_12775 [livM], OEG81_13665 [livM], OEG81_16515 [livM]) + livH group (livH, OEG81_00925 [livH], OEG81_01945 [livH], OEG81_02115 [livH], OEG81_04530 [livH], OEG81_04590 [livH], OEG81_04660 [livH], OEG81_05200 [livH], OEG81_05375 [livH], OEG81_05395 [livH], OEG81_05750 [livH], OEG81_07675 [livH], OEG81_10990 [livH], OEG81_11245 [livH], OEG81_12705 [livH], OEG81_12780 [livH], OEG81_13660 [livH], OEG81_14855 [livH], OEG81_16520 [livH]) + OEG81_00885 [livK] group (OEG81_00885 [livK], OEG81_01940 [livK], OEG81_02110 [livK], OEG81_04525 [livK], OEG81_04585 [livK], OEG81_04655 [livK], OEG81_05195 [livK], OEG81_05370 [livK], OEG81_05400 [livK], OEG81_05655 [livK], OEG81_05770 [livK], OEG81_07670 [livK], OEG81_09305 [livK], OEG81_09355 [livK], OEG81_10140 [livK], OEG81_10995 [livK], OEG81_11250 [livK], OEG81_12710 [livK], OEG81_12760 [livK], OEG81_13655 [livK], OEG81_14835 [livK], OEG81_16510 [livK], OEG81_17365 [livK]) (relation type not given)
Melibiose/Raffinose/Isomaltotriose is linked to ugpC (relation type not given)
Mannitol/D-Sorbitol is linked to ugpC (relation type not given)
D-Methionine is linked to the complex of OEG81_04065 [metN]/OEG81_07295 [metN] + OEG81_04070 [metI]/OEG81_07290 [metI]/OEG81_13235 [metI] + OEG81_04075 [metQ]/OEG81_07285 [metQ] (relation type not given)
Urea is linked to the complex of urtE + urtD + urtC + urtB + urtA (relation type not given)
Sucrose/Maltose/alpha,alpha-Trehalose is linked to ugpC (relation type not given)
Glutathione is linked to OEG81_14150 [gsiA] (relation type not given)
Cellobiose is linked to ugpC (relation type not given)
alpha-1,5-L-Arabinobiose/alpha-1,5-L-Arabinotriose/alpha-1,5-L-Arabinotetraose is linked to ugpC (relation type not given)
Chitobiose is linked to ugpC (relation type not given)
Phospholipid is linked to the complex of OEG81_00790 [mlaF] + mlaE + OEG81_00770 [mlaC] + mlaD (relation type not given)
D-Glucose/D-Mannose is linked to ugpC (relation type not given)
Adenosine/Inosine/Uridine is linked to the complex of OEG81_03675 [bmpA] + OEG81_03670 [nupC] + OEG81_03660 [nupA] + OEG81_03665 [nupB] (relation type not given)
Zinc cation is linked to the complex of OEG81_09465 [znuC] + OEG81_09460 [znuB] + OEG81_09470 [znuA] (relation type not given)
AI-2/D-Ribose/D-Xylose is linked to the complex of OEG81_05255 [rbsA] + OEG81_05260 [rbsC] + OEG81_05265 [rbsB] (relation type not given)
sn-Glycerol 3-phosphate is linked to the complex of OEG81_00430 [ugpC]/OEG81_09330 [ugpC] + ugpE/OEG81_00415 [ugpE] + ugpA/OEG81_00420 [ugpA] + ugpB/OEG81_00425 [ugpB] (relation type not given)
Glycerol is linked to the complex of OEG81_06365 [glpS] + OEG81_06380 [glpQ] + OEG81_06375 [glpP] + OEG81_06390 [glpV] + OEG81_06370 [glpT] (relation type not given)

## Genes
OEG81_08900: sulfate ABC transporter substrate-binding protein [K23163]
cysT (OEG81_08895): sulfate ABC transporter permease subunit CysT [K02046]
cysW (OEG81_08890): sulfate ABC transporter permease subunit CysW [K02047]
OEG81_08885: sulfate ABC transporter ATP-binding protein [K02045; EC 7.3.2.3]
OEG81_00155: ABC transporter substrate-binding protein [K15576]
ntrB (OEG81_00150): nitrate ABC transporter permease [K15577]
OEG81_00145: ABC transporter ATP-binding protein [K15578; EC 7.3.2.4]
OEG81_04330: ABC transporter substrate-binding protein [K15553]
OEG81_15040: ABC transporter substrate-binding protein [K15553]
OEG81_04340: ABC transporter permease [K15554]
OEG81_15030: ABC transporter permease [K15554]
OEG81_04335: ABC transporter ATP-binding protein [K15555; EC 7.6.2.14]
OEG81_15035: ABC transporter ATP-binding protein [K15555; EC 7.6.2.14]
OEG81_15405: ATP-binding cassette domain-containing protein [K15555; EC 7.6.2.14]
modA (OEG81_04280): molybdate ABC transporter substrate-binding protein [K02020]
modB (OEG81_04285): molybdate ABC transporter permease subunit [K02018]
OEG81_04290: ATP-binding cassette domain-containing protein [K02017; EC 7.3.2.5]
OEG81_02010: extracellular solute-binding protein [K02012]
OEG81_09385: Fe(3+) ABC transporter substrate-binding protein [K02012]
OEG81_02000: iron ABC transporter permease [K02011]
OEG81_09390: iron ABC transporter permease [K02011]
OEG81_02005: ABC transporter ATP-binding protein [K02010; EC 7.2.2.7]
OEG81_09395: ABC transporter ATP-binding protein [K02010; EC 7.2.2.7]
OEG81_11815: polyamine ABC transporter substrate-binding protein [K11073]
OEG81_11800: ABC transporter permease subunit [K11074]
OEG81_11805: ABC transporter permease subunit [K11075]
potA (OEG81_11810): polyamine ABC transporter ATP-binding protein [K11076; EC 7.6.2.16]
OEG81_05950: ABC transporter substrate-binding protein [K02002]
OEG81_05955: proline/glycine betaine ABC transporter permease [K02001]
OEG81_05960: glycine betaine/L-proline ABC transporter ATP-binding protein [K02000; EC 7.6.2.9]
OEG81_17805: betaine/proline/choline family ABC transporter ATP-binding protein [K02000; EC 7.6.2.9]
ugpC (OEG81_15510): sn-glycerol-3-phosphate ABC transporter ATP-binding protein UgpC [K10112; EC 7.5.2.-]
OEG81_00770: ABC transporter substrate-binding protein [K07323]
mlaD (OEG81_00780): outer membrane lipid asymmetry maintenance protein MlaD [K02067]
mlaE (OEG81_00785): lipid asymmetry maintenance ABC transporter permease subunit MlaE [K02066]
OEG81_00790: ABC transporter ATP-binding protein [K02065]
OEG81_03675: BMP family ABC transporter substrate-binding protein [K07335]
OEG81_03665: ABC transporter permease [K23535]
OEG81_03670: ABC transporter permease [K23536]
OEG81_03660: ABC transporter ATP-binding protein [K23537]
OEG81_05265: substrate-binding domain-containing protein [K10439]
OEG81_05260: ABC transporter permease [K10440]
OEG81_05255: sugar ABC transporter ATP-binding protein [K10441; EC 7.5.2.7]
OEG81_06390: ABC transporter substrate-binding protein [K17321]
OEG81_06375: sugar ABC transporter permease [K17322]
OEG81_06380: carbohydrate ABC transporter permease [K17323]
OEG81_06365: ABC transporter ATP-binding protein [K17324]
OEG81_06370: ABC transporter ATP-binding protein [K17325]
OEG81_00425: ABC transporter substrate-binding protein [K05813]
ugpB (OEG81_09315): sn-glycerol-3-phosphate ABC transporter substrate-binding protein UgpB [K05813]
OEG81_00420: sugar ABC transporter permease [K05814]
ugpA (OEG81_09320): sn-glycerol-3-phosphate ABC transporter permease UgpA [K05814]
OEG81_00415: carbohydrate ABC transporter permease [K05815]
ugpE (OEG81_09325): sn-glycerol-3-phosphate ABC transporter permease UgpE [K05815]
OEG81_00430: ABC transporter ATP-binding protein [K05816; EC 7.6.2.10]
OEG81_09330: sn-glycerol-3-phosphate import ATP-binding protein UgpC [K05816; EC 7.6.2.10]
pstS (OEG81_04495): phosphate ABC transporter substrate-binding protein PstS [K02040]
pstC (OEG81_04500): phosphate ABC transporter permease subunit PstC [K02037]
pstA (OEG81_04505): phosphate ABC transporter permease PstA [K02038]
pstB (OEG81_04510): phosphate ABC transporter ATP-binding protein PstB [K02036; EC 7.3.2.1]
phnD (OEG81_10260): phosphonate ABC transporter substrate-binding protein [K02044]
phnD (OEG81_17115): phosphate/phosphite/phosphonate ABC transporter substrate-binding protein [K02044]
phnE (OEG81_10255): phosphonate ABC transporter, permease protein PhnE [K02042]
phnE (OEG81_17125): phosphonate ABC transporter, permease protein PhnE [K02042]
phnE (OEG81_17130): phosphonate ABC transporter, permease protein PhnE [K02042]
phnC (OEG81_10265): phosphonate ABC transporter ATP-binding protein [K02041; EC 7.3.2.2]
phnC (OEG81_17120): phosphonate ABC transporter ATP-binding protein [K02041; EC 7.3.2.2]
glnH (OEG81_04080): glutamine ABC transporter substrate-binding protein GlnH [K10036]
OEG81_04085: ABC transporter permease subunit [K10037]
glnQ (OEG81_04090): glutamine ABC transporter ATP-binding protein GlnQ [K10038; EC 7.4.2.1]
OEG81_17440: amino acid ABC transporter ATP-binding protein [K10004; EC 7.4.2.1]
OEG81_16705: transporter substrate-binding domain-containing protein [K10018]
OEG81_16715: ABC transporter permease subunit [K10019]
OEG81_16710: ABC transporter permease subunit [K10020]
OEG81_16700: ATP-binding cassette domain-containing protein [K10021; EC 7.4.2.1]
OEG81_02585: amino acid ABC transporter substrate-binding protein [K09969]
OEG81_08250: amino acid ABC transporter substrate-binding protein [K09969]
OEG81_16495: amino acid ABC transporter substrate-binding protein [K09969]
OEG81_02590: amino acid ABC transporter permease [K09970]
OEG81_08245: ABC transporter permease subunit [K09970]
OEG81_02595: amino acid ABC transporter permease [K09971]
OEG81_08240: amino acid ABC transporter permease [K09971]
OEG81_02600: amino acid ABC transporter ATP-binding protein [K09972; EC 7.4.2.1]
OEG81_00195: cystine ABC transporter substrate-binding protein [K02424]
OEG81_15115: transporter substrate-binding domain-containing protein [K02424]
OEG81_00200: amino acid ABC transporter permease [K10009]
OEG81_15110: amino acid ABC transporter permease [K10009]
OEG81_15105: amino acid ABC transporter ATP-binding protein [K10010; EC 7.4.2.1]
OEG81_00885: ABC transporter substrate-binding protein [K01999]
OEG81_01940: ABC transporter substrate-binding protein [K01999]
OEG81_02110: branched-chain amino acid ABC transporter substrate-binding protein [K01999]
OEG81_04525: substrate-binding protein [K01999]
OEG81_04585: ABC transporter substrate-binding protein [K01999]
OEG81_04655: ABC transporter substrate-binding protein [K01999]
OEG81_05195: ABC transporter substrate-binding protein [K01999]
OEG81_05370: ABC transporter substrate-binding protein [K01999]
OEG81_05400: ABC transporter substrate-binding protein [K01999]
OEG81_05655: ABC transporter substrate-binding protein [K01999]
OEG81_05770: ABC transporter substrate-binding protein [K01999]
OEG81_07670: branched-chain amino acid ABC transporter substrate-binding protein [K01999]
OEG81_09305: high-affinity branched-chain amino acid ABC transporter substrate-binding protein [K01999]
OEG81_09355: branched-chain amino acid ABC transporter substrate-binding protein [K01999]
OEG81_10140: ABC transporter substrate-binding protein [K01999]
OEG81_10995: amino acid ABC transporter substrate-binding protein [K01999]
OEG81_11250: substrate-binding protein [K01999]
OEG81_12710: ABC transporter substrate-binding protein [K01999]
OEG81_12760: branched-chain amino acid ABC transporter substrate-binding protein [K01999]
OEG81_13655: ABC transporter substrate-binding protein [K01999]
OEG81_14835: ABC transporter substrate-binding protein [K01999]
OEG81_16510: ABC transporter substrate-binding protein [K01999]
OEG81_17365: ABC transporter substrate-binding protein [K01999]
OEG81_00925: branched-chain amino acid ABC transporter permease [K01997]
OEG81_01945: branched-chain amino acid ABC transporter permease [K01997]
OEG81_02115: branched-chain amino acid ABC transporter permease [K01997]
OEG81_04530: branched-chain amino acid ABC transporter permease [K01997]
OEG81_04590: branched-chain amino acid ABC transporter permease [K01997]
OEG81_04660: ABC transporter permease [K01997]
OEG81_05200: branched-chain amino acid ABC transporter permease [K01997]
OEG81_05375: branched-chain amino acid ABC transporter permease [K01997]
OEG81_05395: branched-chain amino acid ABC transporter permease [K01997]
OEG81_05750: branched-chain amino acid ABC transporter permease [K01997]
OEG81_07675: branched-chain amino acid ABC transporter permease [K01997]
livH (OEG81_09300): high-affinity branched-chain amino acid ABC transporter permease LivH [K01997]
OEG81_10990: branched-chain amino acid ABC transporter permease [K01997]
OEG81_11245: branched-chain amino acid ABC transporter permease [K01997]
OEG81_12705: branched-chain amino acid ABC transporter permease [K01997]
OEG81_12780: branched-chain amino acid ABC transporter permease [K01997]
OEG81_13660: branched-chain amino acid ABC transporter permease [K01997]
OEG81_14855: branched-chain amino acid ABC transporter permease [K01997]
OEG81_16520: branched-chain amino acid ABC transporter permease [K01997]
OEG81_00930: branched-chain amino acid ABC transporter permease [K01998]
OEG81_01950: branched-chain amino acid ABC transporter permease [K01998]
OEG81_02120: branched-chain amino acid ABC transporter permease [K01998]
OEG81_04535: branched-chain amino acid ABC transporter ATP-binding protein/permease [K01995]
OEG81_04595: branched-chain amino acid ABC transporter permease [K01998]
OEG81_05205: branched-chain amino acid ABC transporter ATP-binding protein/permease [K01995]
OEG81_05380: branched-chain amino acid ABC transporter ATP-binding protein/permease [K01995]
OEG81_05390: branched-chain amino acid ABC transporter permease [K01998]
OEG81_05755: branched-chain amino acid ABC transporter permease [K01998]
OEG81_07680: ABC transporter ATP-binding protein [K01998]
OEG81_09295: high-affinity branched-chain amino acid ABC transporter permease LivM [K01998]
OEG81_10985: branched-chain amino acid ABC transporter permease [K01998]
OEG81_11240: branched-chain amino acid ABC transporter ATP-binding protein/permease [K01995]
OEG81_12700: branched-chain amino acid ABC transporter permease [K01998]
OEG81_12775: branched-chain amino acid ABC transporter permease [K01998]
OEG81_13665: branched-chain amino acid ABC transporter permease [K01998]
OEG81_14850: branched-chain amino acid ABC transporter ATP-binding protein/permease [K01995]
OEG81_16515: branched-chain amino acid ABC transporter permease [K01998]
OEG81_00915: ABC transporter ATP-binding protein [K01995]
OEG81_01955: ABC transporter ATP-binding protein [K01995]
OEG81_02125: ABC transporter ATP-binding protein [K01995]
OEG81_04600: ABC transporter ATP-binding protein [K01995]
OEG81_04665: ABC transporter ATP-binding protein [K01995]
OEG81_05410: ABC transporter ATP-binding protein [K01995]
OEG81_05760: ABC transporter ATP-binding protein [K01995]
OEG81_07685: ABC transporter ATP-binding protein [K01995]
livG (OEG81_09290): high-affinity branched-chain amino acid ABC transporter ATP-binding protein LivG [K01995]
OEG81_10980: ABC transporter ATP-binding protein [K01995]
OEG81_12695: ABC transporter ATP-binding protein [K01995]
OEG81_12770: ABC transporter ATP-binding protein [K01995]
OEG81_13670: ABC transporter ATP-binding protein [K01995]
OEG81_16525: ABC transporter ATP-binding protein [K01995]
OEG81_00920: ABC transporter ATP-binding protein [K01996]
OEG81_01960: ABC transporter ATP-binding protein [K01996]
OEG81_02130: ABC transporter ATP-binding protein [K01996]
OEG81_04540: ABC transporter ATP-binding protein [K01996]
OEG81_04605: ABC transporter ATP-binding protein [K01996]
OEG81_04670: ABC transporter ATP-binding protein [K01996]
OEG81_05385: ABC transporter ATP-binding protein [K01996]
OEG81_05405: ABC transporter ATP-binding protein [K01996]
OEG81_05765: ABC transporter ATP-binding protein [K01996]
OEG81_07690: ABC transporter ATP-binding protein [K01996]
OEG81_09285: ABC transporter ATP-binding protein [K01996]
OEG81_10975: ABC transporter ATP-binding protein [K01996]
OEG81_11235: ABC transporter ATP-binding protein [K01996]
OEG81_12690: ABC transporter ATP-binding protein [K01996]
OEG81_12765: ABC transporter ATP-binding protein [K01996]
OEG81_13675: ABC transporter ATP-binding protein [K01996]
OEG81_14845: ABC transporter ATP-binding protein [K01996]
OEG81_16505: ABC transporter ATP-binding protein [K01996]
OEG81_04075: MetQ/NlpA family ABC transporter substrate-binding protein [K02073]
OEG81_07285: MetQ/NlpA family ABC transporter substrate-binding protein [K02073]
OEG81_04070: ABC transporter permease [K02072]
OEG81_07290: ABC transporter permease [K02072]
OEG81_13235: ABC transporter permease [K02072]
OEG81_04065: methionine ABC transporter ATP-binding protein [K02071]
OEG81_07295: methionine ABC transporter ATP-binding protein [K02071]
urtA (OEG81_17195): urea ABC transporter substrate-binding protein [K11959]
urtB (OEG81_17190): urea ABC transporter permease subunit UrtB [K11960]
urtC (OEG81_17185): urea ABC transporter permease subunit UrtC [K11961]
urtD (OEG81_17180): urea ABC transporter ATP-binding protein UrtD [K11962]
urtE (OEG81_17175): urea ABC transporter ATP-binding subunit UrtE [K11963]
OEG81_14150: dipeptide ABC transporter ATP-binding protein [K13892]
OEG81_09470: zinc ABC transporter substrate-binding protein [K09815]
OEG81_09460: metal ABC transporter permease [K09816]
OEG81_09465: metal ABC transporter ATP-binding protein [K09817; EC 7.2.2.20]
OEG81_01505: ABC transporter permease [K09690]
OEG81_01500: ABC transporter ATP-binding protein [K09691; EC 7.5.2.14]
OEG81_08020: lipoprotein-releasing ABC transporter permease subunit [K09808]
lolD (OEG81_08025): lipoprotein-releasing ABC transporter ATP-binding protein LolD [K09810; EC 7.6.2.-]
lptF (OEG81_05630): LPS export ABC transporter permease LptF [K07091]
lptG (OEG81_02740): LPS export ABC transporter permease LptG [K11720]
lptB (OEG81_16235): LPS export ABC transporter ATP-binding protein [K06861; EC 7.5.2.5]
OEG81_02575: ABC transporter permease [K09811]
OEG81_02580: ATP-binding cassette domain-containing protein [K09812]
msbA (OEG81_11685): lipid [K11085; EC 7.5.2.6]
OEG81_09815: ABC transporter ATP-binding protein/permease [K24821]
OEG81_17040: ABC transporter ATP-binding protein/permease [K18893]
OEG81_16940: type I secretion system permease/ATPase [K12541]
OEG81_12880: type I secretion system permease/ATPase [K12536]
OEG81_05130: ABC transporter permease [K05685; EC 7.6.2.-]
OEG81_06265: ABC transporter ATP-binding protein/permease [K02471]
